Peptidoglycan recycling in Paraglaciecola psychrophila 170

Class: Cell wall biogenesis. Proteins placed by automatic annotation (unreviewed entries).

Member: anhydro-N-acetylmuramic acid kinase (EC 2.7.1.170). Genes: anmK (C427_4301, K7ACI9), anmK (C427_5122, M4RUH9)
  1,6-anhydro-N-acetyl-beta-muramate + ATP + H2O = N-acetyl-D-muramate 6-phosphate + ADP + H(+) [RHEA:24952]
Member: N-acetylmuramic acid 6-phosphate etherase (EC 4.2.1.126). Genes: murQ (C427_4322, K7A7R7)
  N-acetyl-D-muramate 6-phosphate + H2O = N-acetyl-D-glucosamine 6-phosphate + (R)-lactate [RHEA:26410]
Member: UDP-N-acetylmuramate L-alanyl-gamma-D-glutamyl-meso-2,6-diaminoheptanedioate ligase (EC 6.3.2.45). Genes: mpl (C427_5273, K6YUW2)
  UDP-N-acetyl-alpha-D-muramate + L-alanyl-gamma-D-glutamyl-meso-2,6-diaminopimelate + ATP = UDP-N-acetyl-alpha-D-muramoyl-L-alanyl-gamma-D-glutamyl-meso-2,6-diaminopimelate + ADP + phosphate + H(+) [RHEA:29563]
Other members. Genes: nagZ (C427_3121, K6ZUG5)
